Organism: Legionella sainthelensi. Proteins placed by automatic annotation (unreviewed entries).

Member: gamma-glutamyltransferase (EC 2.3.2.2); glutathione gamma-glutamate hydrolase (EC 3.4.19.13). Genes: ggt (CAB17_06170, A0A2H5FJH7)
  an N-terminal (5-L-glutamyl)-[peptide] + an alpha-amino acid = 5-L-glutamyl amino acid + an N-terminal L-alpha-aminoacyl-[peptide] [RHEA:23904]
  glutathione + H2O = L-cysteinylglycine + L-glutamate [RHEA:28807]
  an S-substituted glutathione + H2O = an S-substituted L-cysteinylglycine + L-glutamate [RHEA:59468]

Pathway: glutathione metabolism (sulfur metabolism) in Legionella sainthelensi.
